MapMan bin: Solute transport > carrier-mediated transport > IT superfamily > DASS family > dicarboxylate:malate antiporter (DIT)
Species: Salvia bowleyana
Database: MapMan bin assignment (PLAZA 5.0)
Identifier: 24.2.7.1.2
Parent bin: Solute transport > carrier-mediated transport > IT superfamily > DASS family

Genes assigned to this bin (5):
- SalBow8G3065
- SalBow6G1978
- SalBow5G5273
- SalBow3G2233
- SalBow3G3080
